Dimethylallyl diphosphate biosynthesis in Trichoderma arundinaceum

Class: Isoprenoid biosynthesis. Proteins placed by automatic annotation (unreviewed entries).

Sub-pathway: dimethylallyl diphosphate from isopentenyl diphosphate
Step 1 of 1: isopentenyl-diphosphate Delta-isomerase (EC 5.3.3.2). Genes: TARUN_8043 (A0A395NDM8)
  isopentenyl diphosphate = dimethylallyl diphosphate [RHEA:23284]
